Pathway: Starch and sucrose metabolism - Brenneria nigrifluens
KEGG pathway bng00500
Organism: Brenneria nigrifluens (Prokaryotes > Bacteria > Enterobacteria > Brenneria)
Genes are placed on KEGG's reference pathway by orthology. The organism may not use every step.
Class: Metabolism > Carbohydrate metabolism

[Glycogen biosynthesis, glucose-1P => glycogen/starch (module M00854, complete in this genome)]
1. D-Glucose 1-phosphate => UDP-glucose. UTP + D-Glucose 1-phosphate <=> Diphosphate + UDP-glucose (R00289, EC 2.7.7.9). Catalysed by UTP--glucose-1-phosphate uridylyltransferase: galU (EH206_11265), EH206_15165.
2. UDP-glucose => Amylose. Reaction R00292. No gene is listed for this step.
3. From the substrate of step 1: D-Glucose 1-phosphate => ADP-glucose. ATP + D-Glucose 1-phosphate <=> Diphosphate + ADP-glucose (R00948, EC 2.7.7.27). Catalysed by glucose-1-phosphate adenylyltransferase: glgC (EH206_01690).
4. ADP-glucose => Amylose. ADP-glucose + Amylose <=> ADP + Amylose (R02421, EC 2.4.1.21). Catalysed by starch synthase: glgA (EH206_01695).
5. Amylose <=> Starch (R02110, EC 2.4.1.18). Catalysed by 1,4-alpha-glucan branching enzyme: glgB (EH206_01680).

[Glycogen degradation, glycogen => glucose-6P (module M00855, complete in this genome)]
1. Starch => D-Glucose 1-phosphate. Starch + Orthophosphate <=> Amylose + D-Glucose 1-phosphate (R02111, EC 2.4.1.1). Catalysed by glycogen phosphorylase: EH206_01700, EH206_01840; 4-alpha-glucanotransferase: EH206_01845; glycogen debranching enzyme: glgX (EH206_01685).
2. D-Glucose 1-phosphate <=> D-Glucose 6-phosphate (R08639, EC 5.4.2.2). Catalysed by phosphoglucomutase: EH206_15610.

[Further reactions]
D-Glucose => D-Glucose 6-phosphate. ATP + D-Glucose <=> ADP + D-Glucose 6-phosphate (R00299, EC 2.7.1.2). Catalysed by glucokinase: EH206_00280.
alpha,alpha-Trehalose => D-Glucose. alpha,alpha-Trehalose + H2O <=> 2 D-Glucose (R00010, EC 3.2.1.28). Catalysed by alpha,alpha-trehalase: treA (EH206_08475), treF (EH206_08900).
D-Glucose 6-phosphate <=> D-Fructose 6-phosphate (R00771, EC 5.3.1.9). Catalysed by glucose-6-phosphate isomerase: EH206_02505.
UDP-glucose + D-Glucose 6-phosphate => alpha,alpha'-Trehalose 6-phosphate. UDP-glucose + alpha-D-Glucose 6-phosphate <=> UDP + alpha,alpha'-Trehalose 6-phosphate (R02737, EC 2.4.1.15). Catalysed by trehalose 6-phosphate synthase: EH206_08905.
alpha,alpha'-Trehalose 6-phosphate => alpha,alpha-Trehalose. alpha,alpha'-Trehalose 6-phosphate + H2O <=> alpha,alpha-Trehalose + Orthophosphate (R02778, EC 3.1.3.12). Catalysed by trehalose 6-phosphate phosphatase: EH206_08910.
alpha,alpha-Trehalose => alpha,alpha'-Trehalose 6-phosphate. alpha,alpha-Trehalose + Protein N(pi)-phospho-L-histidine <=> alpha,alpha'-Trehalose 6-phosphate + Protein histidine (R02780, EC 2.7.1.201). Catalysed by sugar PTS system EIIA component: EH206_18050.
Cellobiose => D-Glucose. Cellobiose + H2O <=> 2 D-Glucose (R00306, EC 3.2.1.21). Catalysed by beta-glucosidase: EH206_03950, bglX (EH206_07965).
Cellobiose => 6-Phospho-beta-D-glucosyl-(1,4)-D-glucose. Protein N(pi)-phospho-L-histidine + Cellobiose <=> Protein histidine + 6-Phospho-beta-D-glucosyl-(1,4)-D-glucose (R11172, EC 2.7.1.205). Catalysed by cellobiose PTS system EIIA component: EH206_00045, EH206_06470; cellobiose PTS system EIIB component: EH206_00035; cellobiose PTS system EIIC component: EH206_00040.
6-Phospho-beta-D-glucosyl-(1,4)-D-glucose => D-Glucose 6-phosphate + D-Glucose. 6-Phospho-beta-D-glucosyl-(1,4)-D-glucose + H2O <=> D-Glucose + D-Glucose 6-phosphate (R00839, EC 3.2.1.86). Catalysed by 6-phospho-beta-glucosidase: EH206_00050, EH206_08695.
Cellodextrin => Cellobiose + D-Glucose. Cellodextrin + (n-2) H2O <=> (n-2) D-Glucose + Cellobiose (R02887, EC 3.2.1.21). Catalysed by beta-glucosidase: EH206_03950, bglX.
Maltose => D-Glucose. Maltose + H2O <=> 2 D-Glucose (R00028, EC 3.2.1.20). Catalysed by alpha-glucosidase: EH206_12680.
Maltose => Maltose 6'-phosphate. Protein N(pi)-phospho-L-histidine + Maltose <=> Protein histidine + Maltose 6'-phosphate (R04111, EC 2.7.1.208). Catalysed by sugar PTS system EIIA component: EH206_18050; maltose/glucose PTS system EIICB component: EH206_09045.
Maltose => D-Glucose + Amylose. Amylose + n D-Glucose <=> n Maltose (R05196, EC 2.4.1.25). Catalysed by 4-alpha-glucanotransferase: EH206_01845.
Dextrin => D-Glucose. Dextrin + H2O <=> D-Glucose + Dextrin (R01791, EC 3.2.1.10). Catalysed by oligo-1,6-glucosidase: EH206_08595.
Sucrose => D-Glucose + D-Fructose. Sucrose + H2O <=> D-Fructose + D-Glucose (R00801, EC 3.2.1.10, 3.2.1.20, 3.2.1.26). Catalysed by oligo-1,6-glucosidase: EH206_08595; alpha-glucosidase: EH206_12680; beta-fructofuranosidase: EH206_20265.
D-Fructose => D-Fructose 6-phosphate. ATP + D-Fructose <=> ADP + D-Fructose 6-phosphate (R00760, EC 2.7.1.4). Catalysed by fructokinase: EH206_10145, EH206_20250.
Sucrose => Sucrose 6-phosphate. Sucrose + Protein N(pi)-phospho-L-histidine <=> Sucrose 6-phosphate + Protein histidine (R00811, EC 2.7.1.211). Catalysed by sucrose PTS system EIIBCA or EIIBC component: EH206_20260.
Sucrose 6-phosphate => D-Fructose + D-Glucose 6-phosphate. Sucrose 6-phosphate + H2O <=> D-Fructose + D-Glucose 6-phosphate (R03921, EC 3.2.1.26). Catalysed by beta-fructofuranosidase: EH206_20265.
Isomaltose => D-Glucose. Isomaltose + H2O <=> alpha-D-Glucose + D-Glucose (R01718, EC 3.2.1.10). Catalysed by oligo-1,6-glucosidase: EH206_08595.
Sucrose => Levan + D-Glucose. D-Glucose + Levan <=> Sucrose + Levan (R05140, EC 2.4.1.10). Catalysed by levansucrase: EH206_19850.
beta-D-Glucoside => D-Glucose. beta-D-Glucoside + H2O <=> D-Glucose + ROH (R03527, EC 3.2.1.21). Catalysed by beta-glucosidase: EH206_03950, bglX.

[Compounds on the reference map, across all species]
UDP-glucose; D-Glucose; D-Fructose 6-phosphate; Sucrose; D-Glucose 6-phosphate; D-Fructose; D-Glucose 1-phosphate; Cellobiose; Maltose; Isomaltose; Starch; Dextran; GDP-glucose; ADP-glucose; CDP-glucose; beta-D-Glucose 1-phosphate; alpha,alpha'-Trehalose 6-phosphate; Amylose; Dextrin; Cellulose; beta-D-Glucoside; 1,3-beta-D-Glucan; Cyclomaltodextrin; alpha,alpha-Trehalose; alpha-D-Glucose 1,6-bisphosphate; Levanbiose; Cellodextrin; Maltodextrin; Sucrose 6'-phosphate; Maltose 6'-phosphate; (2,1-beta-D-Fructosyl)n; 6-Phospho-beta-D-glucosyl-(1,4)-D-glucose; 3-Ketosucrose; Levan; 1-alpha-D-[(1->4)-alpha-D-Glucosyl](n-1)-alpha-D-glucopyranoside; Sucrose 6-phosphate; alpha-Maltose 1-phosphate

[Modules complete in this genome]
Glycogen degradation, glycogen => glucose-6P (M00855)
Glycogen biosynthesis, glucose-1P => glycogen/starch (M00854)

[Related pathways]
Glycolysis / Gluconeogenesis; Mycolic acid biosynthesis; Amino sugar and nucleotide sugar metabolism
